A KEGG organism pathway
Organism: Corynebacterium sphenisci (Prokaryotes > Bacteria > Actinomycetota > Corynebacterium)
Projected from a reference pathway through KEGG orthologs, so not all of it need apply to this organism.

Reaction sequence 1 (genes listed for only part of it):
1. Phosphoenolpyruvate + D-Erythrose 4-phosphate => 2-Dehydro-3-deoxy-D-arabino-heptonate 7-phosphate. Phosphoenolpyruvate + D-Erythrose 4-phosphate + H2O <=> 2-Dehydro-3-deoxy-D-arabino-heptonate 7-phosphate + Orthophosphate (R01826, EC 2.5.1.54). Catalysed by 3-deoxy-7-phosphoheptulonate synthase: CSPHI_07940, CSPHI_09000.
2. 2-Dehydro-3-deoxy-D-arabino-heptonate 7-phosphate => 3-Dehydroquinate. 2-Dehydro-3-deoxy-D-arabino-heptonate 7-phosphate <=> 3-Dehydroquinate + Orthophosphate (R03083, EC 4.2.3.4). Catalysed by 3-dehydroquinate synthase: CSPHI_06220.
3. 3-Dehydroquinate <=> 3-Dehydroshikimate. 3-Dehydroquinate <=> 3-Dehydroshikimate + H2O (R03084, EC 4.2.1.10). Catalysed by 3-dehydroquinate dehydratase II: CSPHI_06225.
4. 3-Dehydroshikimate <=> Shikimate. Reaction R02413. No gene is listed for this step.
5. Shikimate => Shikimate 3-phosphate. ATP + Shikimate <=> ADP + Shikimate 3-phosphate (R02412, EC 2.7.1.71). Catalysed by shikimate kinase: CSPHI_06215.
6. Shikimate 3-phosphate <=> 5-O-(1-Carboxyvinyl)-3-phosphoshikimate. Reaction R03460. No gene is listed for this step.
7. 5-O-(1-Carboxyvinyl)-3-phosphoshikimate => Chorismate. 5-O-(1-Carboxyvinyl)-3-phosphoshikimate <=> Chorismate + Orthophosphate (R01714, EC 4.2.3.5). Catalysed by chorismate synthase: CSPHI_06210.

Reaction sequence 2 (genes listed for only part of it):
1. Chorismate => Anthranilate. Reaction R00985 or R00986. No gene is listed for this step.
2. Anthranilate <=> N-(5-Phospho-D-ribosyl)anthranilate. N-(5-Phospho-D-ribosyl)anthranilate + Diphosphate <=> Anthranilate + 5-Phospho-alpha-D-ribose 1-diphosphate (R01073, EC 2.4.2.18). Catalysed by anthranilate phosphoribosyltransferase: CSPHI_07990.
3. N-(5-Phospho-D-ribosyl)anthranilate <=> 1-(2-Carboxyphenylamino)-1-deoxy-D-ribulose 5-phosphate (R03509, EC 5.3.1.24). Catalysed by phosphoribosyl isomerase A: CSPHI_07505.
4. 1-(2-Carboxyphenylamino)-1-deoxy-D-ribulose 5-phosphate <=> Indoleglycerol phosphate. 1-(2-Carboxyphenylamino)-1-deoxy-D-ribulose 5-phosphate <=> Indoleglycerol phosphate + CO2 + H2O (R03508, EC 4.1.1.48). Catalysed by indole-3-glycerol phosphate synthase: CSPHI_07470.
5. Indoleglycerol phosphate <=> L-Tryptophan. L-Serine + Indoleglycerol phosphate <=> L-Tryptophan + D-Glyceraldehyde 3-phosphate + H2O (R02722, EC 4.2.1.20). Catalysed by tryptophan synthase alpha chain: CSPHI_07460; tryptophan synthase beta chain: CSPHI_08220.

Reaction sequence 3:
1. Chorismate <=> Prephenate (R01715, EC 5.4.99.5). Catalysed by chorismate mutase: CSPHI_02495.
2. Prephenate => Phenylpyruvate. Prephenate <=> Phenylpyruvate + H2O + CO2 (R01373, EC 4.2.1.51). Catalysed by prephenate dehydratase: CSPHI_11765.
3. Phenylpyruvate <=> L-Phenylalanine. L-Phenylalanine + 2-Oxoglutarate <=> Phenylpyruvate + L-Glutamate (R00694, EC 2.6.1.9). Catalysed by histidinol-phosphate aminotransferase: CSPHI_00450.

Reaction sequence 4:
1. Chorismate <=> Prephenate. Reaction R01715 (CSPHI_02495), as in step 1 of reaction sequence 3.
2. Prephenate <=> 3-(4-Hydroxyphenyl)pyruvate. Prephenate + NAD+ <=> 3-(4-Hydroxyphenyl)pyruvate + CO2 + NADH + H+ (R01728, EC 1.3.1.12). Catalysed by prephenate dehydrogenase: CSPHI_00490.
3. 3-(4-Hydroxyphenyl)pyruvate <=> L-Tyrosine. L-Tyrosine + 2-Oxoglutarate <=> 3-(4-Hydroxyphenyl)pyruvate + L-Glutamate (R00734, EC 2.6.1.9). Catalysed by histidinol-phosphate aminotransferase: CSPHI_00450.

Further reactions:
  L-Arogenate => L-Phenylalanine. L-Arogenate <=> L-Phenylalanine + H2O + CO2 (R00691, EC 4.2.1.51). Catalysed by prephenate dehydratase: CSPHI_11765.
  Indoleglycerol phosphate <=> Indole. Indoleglycerol phosphate <=> Indole + D-Glyceraldehyde 3-phosphate (R02340, EC 4.2.1.20). Catalysed by tryptophan synthase alpha chain: CSPHI_07460; tryptophan synthase beta chain: CSPHI_08220.
  Indole => L-Tryptophan. L-Serine + Indole <=> L-Tryptophan + H2O (R00674, EC 4.2.1.20). Catalysed by tryptophan synthase alpha chain: CSPHI_07460; tryptophan synthase beta chain: CSPHI_08220.

The pathway described above: Phenylalanine, tyrosine and tryptophan biosynthesis - Corynebacterium sphenisci
KEGG pathway csph00400
Class: Metabolism > Amino acid metabolism
